Reactions with no subsystem in Photobacterium phosphoreum (part 2 of 4)
Subsystem of Photobacterium_phosphoreum_S48_bc43__testmultiplegenomes.RAST.fbamodel (TheMEMOLab/SalmonMicrobialGenomeAtlas_SMGA), a genome-scale metabolic model of Photobacterium phosphoreum. It holds 324 reactions and 311 genes.

- H2O + Diisopentadecanoylphosphatidylglycerophosphate -> Phosphate + H+ + Diisopentadecanoylphosphatidylglycerol in the cytosol_0. isopentadecanoyl-Phosphatidylglycerophosphate phosphohydrolase (EC 3.1.3.27), encoded by (Photobacterium_phosphoreum_S48_bc43__testmultiplegenomes.RAST.CDS.914 or Photobacterium_phosphoreum_S48_bc43__testmultiplegenomes.RAST.CDS.915) or Photobacterium_phosphoreum_S48_bc43__testmultiplegenomes.RAST.CDS.1798.
- Glycerol-3-phosphate + fa4coa -> CoA + 1-anteisopentadecanoyl-sn-glycerol 3-phosphate in the cytosol_0. anteisopentadecanoyl-glycerol-3-phosphate O-acyltransferase (EC 2.3.1.15), encoded by Photobacterium_phosphoreum_S48_bc43__testmultiplegenomes.RAST.CDS.28.
- Glycerol-3-phosphate + fa11coa -> CoA + 1-isoheptadecanoyl-sn-glycerol 3-phosphate in the cytosol_0. isoheptadecanoyl-glycerol-3-phosphate O-acyltransferase (EC 2.3.1.15), encoded by Photobacterium_phosphoreum_S48_bc43__testmultiplegenomes.RAST.CDS.28.
- H2O + 2-dodecanoyl-sn-glycerol 3-phosphate <-> 2 H+ + Glycerol-3-phosphate + ddca in the cytosol_0. Lysophospholipase L2 (2-acylglycerophosphotidate, n-C12:0) (EC 3.1.1.5), encoded by Photobacterium_phosphoreum_S48_bc43__testmultiplegenomes.RAST.CDS.3828 or Photobacterium_phosphoreum_S48_bc43__testmultiplegenomes.RAST.CDS.58 or Photobacterium_phosphoreum_S48_bc43__testmultiplegenomes.RAST.CDS.3827.
- H2O + 1-dodecanoyl-sn-glycerol 3-phosphate <-> H+ + Glycerol-3-phosphate + ddca in the cytosol_0. Lysophospholipase L1 (2-acylglycerophosphotidate, n-C12:0) (periplasm) (EC 3.1.1.5), encoded by Photobacterium_phosphoreum_S48_bc43__testmultiplegenomes.RAST.CDS.3828 or Photobacterium_phosphoreum_S48_bc43__testmultiplegenomes.RAST.CDS.3827 or Photobacterium_phosphoreum_S48_bc43__testmultiplegenomes.RAST.CDS.58.
- H2O + 2-octadec-11-enoyl-sn-glycerol 3-phosphate <-> 2 H+ + Glycerol-3-phosphate + octadecenoate in the cytosol_0. Lysophospholipase L2 (2-acylglycerophosphotidate, n-C18:1) (EC 3.1.1.5), encoded by Photobacterium_phosphoreum_S48_bc43__testmultiplegenomes.RAST.CDS.3828 or Photobacterium_phosphoreum_S48_bc43__testmultiplegenomes.RAST.CDS.3827 or Photobacterium_phosphoreum_S48_bc43__testmultiplegenomes.RAST.CDS.58.
- H2O + 1-octadec-11-enoyl-sn-glycerol 3-phosphate <-> 2 H+ + Glycerol-3-phosphate + octadecenoate in the cytosol_0. Lysophospholipase L1 (2-acylglycerophosphotidate, n-C18:1) (periplasm) (EC 3.1.1.5), encoded by Photobacterium_phosphoreum_S48_bc43__testmultiplegenomes.RAST.CDS.58 or Photobacterium_phosphoreum_S48_bc43__testmultiplegenomes.RAST.CDS.3827 or Photobacterium_phosphoreum_S48_bc43__testmultiplegenomes.RAST.CDS.3828.
- Glycerol-3-phosphate + CDP-1,2-dianteisopentadecanoylglycerol <-> CMP + Dianteisopentadecanoylphosphatidylglycerophosphate in the cytosol_0. anteisopentadecanoyl-CDPdiacylglycerol:sn-glycerol-3-phosphate 3-phosphatidyltransferase (EC 2.7.8.5), encoded by Photobacterium_phosphoreum_S48_bc43__testmultiplegenomes.RAST.CDS.2213.
- H2O + Dianteisopentadecanoylphosphatidylglycerophosphate -> Phosphate + H+ + Dianteisopentadecanoylphosphatidylglycerol in the cytosol_0. anteisopentadecanoyl-Phosphatidylglycerophosphate phosphohydrolase (EC 3.1.3.27), encoded by (Photobacterium_phosphoreum_S48_bc43__testmultiplegenomes.RAST.CDS.914 or Photobacterium_phosphoreum_S48_bc43__testmultiplegenomes.RAST.CDS.915) or Photobacterium_phosphoreum_S48_bc43__testmultiplegenomes.RAST.CDS.1798.
- H+ + Glycerol-3-phosphate + Octadecanoyl-ACP -> ACP + 1-octadecanoyl-sn-glycerol 3-phosphate in the cytosol_0. glycerol-3-phosphate acyltransferase (C18:0) (EC 2.3.1.15), encoded by Photobacterium_phosphoreum_S48_bc43__testmultiplegenomes.RAST.CDS.28.
- CoA + H+ + Octodecanoyl-ACP <-> strcoa + ACP in the cytosol_0. stearyl-ACP:[acyl-carrier-protein] transferase (EC 2.3.1.3), encoded by Photobacterium_phosphoreum_S48_bc43__testmultiplegenomes.RAST.CDS.2421.
- ATP + ACP + hexadecenoate -> PPi + AMP + 2 H+ + Hexadecenoyl-ACP in the cytosol_0. acyl-[acyl-carrier-protein] synthetase  (n-C16:1) (EC 6.2.1.20), encoded by (Photobacterium_phosphoreum_S48_bc43__testmultiplegenomes.RAST.CDS.3955 or Photobacterium_phosphoreum_S48_bc43__testmultiplegenomes.RAST.CDS.3956 or Photobacterium_phosphoreum_S48_bc43__testmultiplegenomes.RAST.CDS.2593 or Photobacterium_phosphoreum_S48_bc43__testmultiplegenomes.RAST.CDS.2592 or Photobacterium_phosphoreum_S48_bc43__testmultiplegenomes.RAST.CDS.2591) or (Photobacterium_phosphoreum_S48_bc43__testmultiplegenomes.RAST.CDS.3575 or Photobacterium_phosphoreum_S48_bc43__testmultiplegenomes.RAST.CDS.3574 or Photobacterium_phosphoreum_S48_bc43__testmultiplegenomes.RAST.CDS.2418).
- 2 H+ + Glycerol-3-phosphate + Hexadecenoyl-ACP -> ACP + 1-hexadec-9-enoyl-sn-glycerol 3-phosphate in the cytosol_0. glycerol-3-phosphate acyltransferase (C16:1) (EC 2.3.1.15), encoded by Photobacterium_phosphoreum_S48_bc43__testmultiplegenomes.RAST.CDS.28.
- ATP + Palmitate + ACP -> PPi + AMP + 2 H+ + Palmitoyl-ACP in the cytosol_0. palmitate acyl carrier protein ligase (EC 6.2.1.20), encoded by Photobacterium_phosphoreum_S48_bc43__testmultiplegenomes.RAST.CDS.2591 or Photobacterium_phosphoreum_S48_bc43__testmultiplegenomes.RAST.CDS.3956 or Photobacterium_phosphoreum_S48_bc43__testmultiplegenomes.RAST.CDS.3955 or Photobacterium_phosphoreum_S48_bc43__testmultiplegenomes.RAST.CDS.2593 or Photobacterium_phosphoreum_S48_bc43__testmultiplegenomes.RAST.CDS.2592.
- 2 H+ + Glycerol-3-phosphate + Palmitoyl-ACP -> ACP + 1-hexadecanoyl-sn-glycerol 3-phosphate in the cytosol_0. glycerol-3-phosphate acyltransferase (C16:0) (EC 2.3.1.15), encoded by Photobacterium_phosphoreum_S48_bc43__testmultiplegenomes.RAST.CDS.28 or (Photobacterium_phosphoreum_S48_bc43__testmultiplegenomes.RAST.CDS.3574 or Photobacterium_phosphoreum_S48_bc43__testmultiplegenomes.RAST.CDS.3575 or Photobacterium_phosphoreum_S48_bc43__testmultiplegenomes.RAST.CDS.2418).
- ATP + octanoate + ACP -> PPi + AMP + H+ + Octanoyl-ACP in the cytosol_0. acyl-[acyl-carrier-protein] synthetase  (n-C8:0) (EC 6.2.1.20, 6.2.1.47), encoded by Photobacterium_phosphoreum_S48_bc43__testmultiplegenomes.RAST.CDS.3955 or Photobacterium_phosphoreum_S48_bc43__testmultiplegenomes.RAST.CDS.3956 or Photobacterium_phosphoreum_S48_bc43__testmultiplegenomes.RAST.CDS.2593 or Photobacterium_phosphoreum_S48_bc43__testmultiplegenomes.RAST.CDS.2592 or Photobacterium_phosphoreum_S48_bc43__testmultiplegenomes.RAST.CDS.2591.
- ATP + ddca + ACP -> PPi + AMP + H+ + Dodecanoyl-ACP in the cytosol_0. laurate acyl carrier protein ligase (EC 6.2.1.20), encoded by (Photobacterium_phosphoreum_S48_bc43__testmultiplegenomes.RAST.CDS.3574 or Photobacterium_phosphoreum_S48_bc43__testmultiplegenomes.RAST.CDS.3575 or Photobacterium_phosphoreum_S48_bc43__testmultiplegenomes.RAST.CDS.2418) or (Photobacterium_phosphoreum_S48_bc43__testmultiplegenomes.RAST.CDS.2591 or Photobacterium_phosphoreum_S48_bc43__testmultiplegenomes.RAST.CDS.2593 or Photobacterium_phosphoreum_S48_bc43__testmultiplegenomes.RAST.CDS.2592 or Photobacterium_phosphoreum_S48_bc43__testmultiplegenomes.RAST.CDS.3956 or Photobacterium_phosphoreum_S48_bc43__testmultiplegenomes.RAST.CDS.3955).
- Glycerol-3-phosphate + Dodecanoyl-ACP -> ACP + 1-dodecanoyl-sn-glycerol 3-phosphate in the cytosol_0. glycerol-3-phosphate acyltransferase (C12:0) (EC 2.3.1.15), encoded by Photobacterium_phosphoreum_S48_bc43__testmultiplegenomes.RAST.CDS.28 or (Photobacterium_phosphoreum_S48_bc43__testmultiplegenomes.RAST.CDS.3575 or Photobacterium_phosphoreum_S48_bc43__testmultiplegenomes.RAST.CDS.3574 or Photobacterium_phosphoreum_S48_bc43__testmultiplegenomes.RAST.CDS.2418).
- ATP + ACP + tetradecenoate -> PPi + AMP + 2 H+ + Tetradecenoyl-ACP in the cytosol_0. acyl-[acyl-carrier-protein] synthetase  (n-C14:1) (EC 6.2.1.20), encoded by Photobacterium_phosphoreum_S48_bc43__testmultiplegenomes.RAST.CDS.3575 or Photobacterium_phosphoreum_S48_bc43__testmultiplegenomes.RAST.CDS.3574 or Photobacterium_phosphoreum_S48_bc43__testmultiplegenomes.RAST.CDS.2418.
- 2 H+ + Glycerol-3-phosphate + Tetradecenoyl-ACP -> ACP + 1-tetradec-7-enoyl-sn-glycerol 3-phosphate in the cytosol_0. glycerol-3-phosphate acyltransferase (C14:1) (EC 2.3.1.15), encoded by Photobacterium_phosphoreum_S48_bc43__testmultiplegenomes.RAST.CDS.28 or (Photobacterium_phosphoreum_S48_bc43__testmultiplegenomes.RAST.CDS.2418 or Photobacterium_phosphoreum_S48_bc43__testmultiplegenomes.RAST.CDS.3574 or Photobacterium_phosphoreum_S48_bc43__testmultiplegenomes.RAST.CDS.3575).
- H2O + 1-tetradec-7-enoyl-sn-glycerol 3-phosphate -> 2 H+ + Glycerol-3-phosphate + tetradecenoate in the cytosol_0. Lysophospholipase L1 (2-acylglycerophosphotidate, n-C14:1) (periplasm) (EC 3.1.1.5), encoded by Photobacterium_phosphoreum_S48_bc43__testmultiplegenomes.RAST.CDS.58 or Photobacterium_phosphoreum_S48_bc43__testmultiplegenomes.RAST.CDS.3827 or Photobacterium_phosphoreum_S48_bc43__testmultiplegenomes.RAST.CDS.3828.
- Glycerol-3-phosphate + CDP-1,2-dihexadecanoylglycerol <-> CMP + Phosphatidylglycerophosphate dihexadecanoyl in the cytosol_0. Phosphatidylglycerol synthase (n-C16:0) (EC 2.7.8.5), encoded by Photobacterium_phosphoreum_S48_bc43__testmultiplegenomes.RAST.CDS.2213.
- H2O + Phosphatidylglycerophosphate dihexadecanoyl -> Phosphate + H+ + Phosphatidylglycerol dihexadecanoyl in the cytosol_0. phosphatidylglycerol phosphate phosphatase (n-C16:0) (EC 3.1.3.27), encoded by (Photobacterium_phosphoreum_S48_bc43__testmultiplegenomes.RAST.CDS.915 or Photobacterium_phosphoreum_S48_bc43__testmultiplegenomes.RAST.CDS.914) or Photobacterium_phosphoreum_S48_bc43__testmultiplegenomes.RAST.CDS.1798.
- applipoprotein + Phosphatidylglycerol dihexadecanoyl <-> H+ + Lipoprotein + 2-Acyl-sn-glycero-3-phosphoglycerol hexadecanoyl in the cytosol_0. apolipoprotein N-acyltransferase (phosphatidylglycerol, periplasm), encoded by Photobacterium_phosphoreum_S48_bc43__testmultiplegenomes.RAST.CDS.2813 or Photobacterium_phosphoreum_S48_bc43__testmultiplegenomes.RAST.CDS.2812.
- applipoprotein + phosphatidylethanolamine dihexadecanoyl <-> H+ + Lipoprotein + 2-Acyl-sn-glycero-3-phosphoethanolamine (n-C16:0) in the cytosol_0. apolipoprotein N-acyltransferase (phosphatidylethanolamine, periplasm), encoded by Photobacterium_phosphoreum_S48_bc43__testmultiplegenomes.RAST.CDS.2813 or Photobacterium_phosphoreum_S48_bc43__testmultiplegenomes.RAST.CDS.2812.
- ATP + Palmitate + 2-Acyl-sn-glycero-3-phosphoethanolamine (n-C16:0) -> PPi + AMP + H+ + phosphatidylethanolamine dihexadecanoyl in the cytosol_0. 2-acyl-glycerophospho-ethanolamine acyltransferase (n-C16:0) (EC 2.3.1.40), encoded by Photobacterium_phosphoreum_S48_bc43__testmultiplegenomes.RAST.CDS.2591 or Photobacterium_phosphoreum_S48_bc43__testmultiplegenomes.RAST.CDS.3956 or Photobacterium_phosphoreum_S48_bc43__testmultiplegenomes.RAST.CDS.3955 or Photobacterium_phosphoreum_S48_bc43__testmultiplegenomes.RAST.CDS.2593 or Photobacterium_phosphoreum_S48_bc43__testmultiplegenomes.RAST.CDS.2592.
- ATP + Palmitate + 2-Acyl-sn-glycero-3-phosphoglycerol hexadecanoyl -> PPi + AMP + H+ + Phosphatidylglycerol dihexadecanoyl in the cytosol_0. 2-acyl-glycerophospho-glycerol acyltransferase (n-C16:0) (EC 2.3.1.40), encoded by Photobacterium_phosphoreum_S48_bc43__testmultiplegenomes.RAST.CDS.2592 or Photobacterium_phosphoreum_S48_bc43__testmultiplegenomes.RAST.CDS.2593 or Photobacterium_phosphoreum_S48_bc43__testmultiplegenomes.RAST.CDS.3955 or Photobacterium_phosphoreum_S48_bc43__testmultiplegenomes.RAST.CDS.3956 or Photobacterium_phosphoreum_S48_bc43__testmultiplegenomes.RAST.CDS.2591.
- H2O + 2-Acyl-sn-glycero-3-phosphoglycerol hexadecanoyl <-> H+ + Palmitate + Glycerophosphoglycerol in the cytosol_0. Lysophospholipase L2 (2-acylglycerophosphoglycerol, n-C16:0) (EC 3.1.1.5), encoded by Photobacterium_phosphoreum_S48_bc43__testmultiplegenomes.RAST.CDS.3827 or Photobacterium_phosphoreum_S48_bc43__testmultiplegenomes.RAST.CDS.58 or Photobacterium_phosphoreum_S48_bc43__testmultiplegenomes.RAST.CDS.3828.
- H2O + 2-hexadecanoyl-sn-glycerol 3-phosphate <-> 2 H+ + Glycerol-3-phosphate + Palmitate in the cytosol_0. Lysophospholipase L2 (2-acylglycerophosphotidate, n-C16:0) (EC 3.1.1.5), encoded by Photobacterium_phosphoreum_S48_bc43__testmultiplegenomes.RAST.CDS.3828 or Photobacterium_phosphoreum_S48_bc43__testmultiplegenomes.RAST.CDS.58 or Photobacterium_phosphoreum_S48_bc43__testmultiplegenomes.RAST.CDS.3827.
- Glycerol-3-phosphate + CDP-1,2-dioctadec-11-enoylglycerol <-> CMP + Phosphatidylglycerophosphate dioctadec-11-enoyl in the cytosol_0. Phosphatidylglycerol synthase (n-C18:1) (EC 2.7.8.5), encoded by Photobacterium_phosphoreum_S48_bc43__testmultiplegenomes.RAST.CDS.2213.
- H2O + Phosphatidylglycerophosphate dioctadec-11-enoyl -> Phosphate + H+ + Phosphatidylglycerol dioctadec-11-enoyl in the cytosol_0. phosphatidylglycerol phosphate phosphatase (n-C18:1) (EC 3.1.3.27), encoded by (Photobacterium_phosphoreum_S48_bc43__testmultiplegenomes.RAST.CDS.915 or Photobacterium_phosphoreum_S48_bc43__testmultiplegenomes.RAST.CDS.914) or Photobacterium_phosphoreum_S48_bc43__testmultiplegenomes.RAST.CDS.1798.
- H2O + 2-octadecanoyl-sn-glycerol 3-phosphate <-> 2 H+ + Glycerol-3-phosphate + ocdca in the cytosol_0. Lysophospholipase L2 (2-acylglycerophosphotidate, n-C18:0) (EC 3.1.1.5), encoded by Photobacterium_phosphoreum_S48_bc43__testmultiplegenomes.RAST.CDS.3828 or Photobacterium_phosphoreum_S48_bc43__testmultiplegenomes.RAST.CDS.58 or Photobacterium_phosphoreum_S48_bc43__testmultiplegenomes.RAST.CDS.3827.
- Glycerol-3-phosphate + fa3coa -> CoA + 1-isopentadecanoyl-sn-glycerol 3-phosphate in the cytosol_0. isopentadecanoyl-glycerol-3-phosphate O-acyltransferase (EC 2.3.1.15), encoded by Photobacterium_phosphoreum_S48_bc43__testmultiplegenomes.RAST.CDS.28.
- H2O + 1-octadecanoyl-sn-glycerol 3-phosphate <-> H+ + Glycerol-3-phosphate + ocdca in the cytosol_0. Lysophospholipase L1 (2-acylglycerophosphotidate, n-C18:0) (periplasm) (EC 3.1.1.5), encoded by Photobacterium_phosphoreum_S48_bc43__testmultiplegenomes.RAST.CDS.58 or Photobacterium_phosphoreum_S48_bc43__testmultiplegenomes.RAST.CDS.3827 or Photobacterium_phosphoreum_S48_bc43__testmultiplegenomes.RAST.CDS.3828.
- Glycerol-3-phosphate + CDP-1,2-diisohexadecanoylglycerol <-> CMP + Diisohexadecanoylphosphatidylglycerophosphate in the cytosol_0. isohexadecanoyl-CDPdiacylglycerol:sn-glycerol-3-phosphate 3-phosphatidyltransferase (EC 2.7.8.5), encoded by Photobacterium_phosphoreum_S48_bc43__testmultiplegenomes.RAST.CDS.2213.
- H2O + Diisohexadecanoylphosphatidylglycerophosphate -> Phosphate + H+ + Diisohexadecanoylphosphatidylglycerol in the cytosol_0. isohexadecanoyl-Phosphatidylglycerophosphate phosphohydrolase (EC 3.1.3.27), encoded by (Photobacterium_phosphoreum_S48_bc43__testmultiplegenomes.RAST.CDS.915 or Photobacterium_phosphoreum_S48_bc43__testmultiplegenomes.RAST.CDS.914) or Photobacterium_phosphoreum_S48_bc43__testmultiplegenomes.RAST.CDS.1798.
- H2O + 2-hexadec-9-enoyl-sn-glycerol 3-phosphate <-> 2 H+ + Glycerol-3-phosphate + hexadecenoate in the cytosol_0. Lysophospholipase L2 (2-acylglycerophosphotidate, n-C16:1) (EC 3.1.1.5), encoded by Photobacterium_phosphoreum_S48_bc43__testmultiplegenomes.RAST.CDS.3828 or Photobacterium_phosphoreum_S48_bc43__testmultiplegenomes.RAST.CDS.58 or Photobacterium_phosphoreum_S48_bc43__testmultiplegenomes.RAST.CDS.3827.
- Glycerol-3-phosphate + CDP-1,2-dioctadecanoylglycerol <-> CMP + Phosphatidylglycerophosphate dioctadecanoyl in the cytosol_0. Phosphatidylglycerol synthase (n-C18:0) (EC 2.7.8.5), encoded by Photobacterium_phosphoreum_S48_bc43__testmultiplegenomes.RAST.CDS.2213.
- H2O + Phosphatidylglycerophosphate dioctadecanoyl -> Phosphate + H+ + Phosphatidylglycerol dioctadecanoyl in the cytosol_0. phosphatidylglycerol phosphate phosphatase (n-C18:0) (EC 3.1.3.27), encoded by (Photobacterium_phosphoreum_S48_bc43__testmultiplegenomes.RAST.CDS.915 or Photobacterium_phosphoreum_S48_bc43__testmultiplegenomes.RAST.CDS.914) or Photobacterium_phosphoreum_S48_bc43__testmultiplegenomes.RAST.CDS.1798.
- 2 Phosphatidylglycerol dioctadecanoyl -> Stearoylcardiolipin (B. subtilis) + Glycerol in the cytosol_0. stearoyl-cardiolipin synthase, encoded by unknown gene.
- Glycerol-3-phosphate + Myristoyl-ACP -> ACP + 1-tetradecanoyl-sn-glycerol 3-phosphate in the cytosol_0. glycerol-3-phosphate acyltransferase (C14:0) (EC 2.3.1.15), encoded by Photobacterium_phosphoreum_S48_bc43__testmultiplegenomes.RAST.CDS.28.
- H+ + Myristoyl-ACP + 1-tetradecanoyl-sn-glycerol 3-phosphate -> ACP + 1,2-ditetradecanoyl-sn-glycerol 3-phosphate in the cytosol_0. 1-tetradecanoyl-sn-glycerol 3-phosphate O-acyltransferase (n-C14:0) (EC 2.3.1.51), encoded by Photobacterium_phosphoreum_S48_bc43__testmultiplegenomes.RAST.CDS.581.
- CTP + 1,2-ditetradecanoyl-sn-glycerol 3-phosphate -> PPi + H+ + CDP-1,2-ditetradecanoylglycerol in the cytosol_0. CDP-diacylglycerol synthetase (n-C14:0) (EC 2.7.7.41), encoded by Photobacterium_phosphoreum_S48_bc43__testmultiplegenomes.RAST.CDS.2894 or Photobacterium_phosphoreum_S48_bc43__testmultiplegenomes.RAST.CDS.2895.
- L-Serine + CDP-1,2-ditetradecanoylglycerol -> CMP + 2 H+ + phosphatidylserine ditetradecanoyl in the cytosol_0. Phosphatidylserine syntase (n-C14:0) (EC 2.7.8.8), encoded by Photobacterium_phosphoreum_S48_bc43__testmultiplegenomes.RAST.CDS.341 or Photobacterium_phosphoreum_S48_bc43__testmultiplegenomes.RAST.CDS.340.
- 2 H+ + phosphatidylserine ditetradecanoyl -> CO2 + phosphatidylethanolamine ditetradecanoyl in the cytosol_0. Phosphatidylserine decarboxylase (n-C14:0) (EC 4.1.1.65), encoded by Photobacterium_phosphoreum_S48_bc43__testmultiplegenomes.RAST.CDS.1988 or Photobacterium_phosphoreum_S48_bc43__testmultiplegenomes.RAST.CDS.1697 or Photobacterium_phosphoreum_S48_bc43__testmultiplegenomes.RAST.CDS.416.
- Glycerol-3-phosphate + CDP-1,2-ditetradecanoylglycerol <-> CMP + Phosphatidylglycerophosphate ditetradecanoyl in the cytosol_0. Phosphatidylglycerol synthase (n-C14:0) (EC 2.7.8.5), encoded by Photobacterium_phosphoreum_S48_bc43__testmultiplegenomes.RAST.CDS.2213.
- H2O + Phosphatidylglycerophosphate ditetradecanoyl -> Phosphate + H+ + Phosphatidylglycerol ditetradecanoyl in the cytosol_0. phosphatidylglycerol phosphate phosphatase (n-C14:0) (EC 3.1.3.27), encoded by (Photobacterium_phosphoreum_S48_bc43__testmultiplegenomes.RAST.CDS.915 or Photobacterium_phosphoreum_S48_bc43__testmultiplegenomes.RAST.CDS.914) or Photobacterium_phosphoreum_S48_bc43__testmultiplegenomes.RAST.CDS.1798.
- H2O + 1-tetradecanoyl-sn-glycerol 3-phosphate <-> H+ + Glycerol-3-phosphate + Myristic acid in the cytosol_0. Lysophospholipase L1 (2-acylglycerophosphotidate, n-C14:0) (periplasm) (EC 3.1.1.5), encoded by Photobacterium_phosphoreum_S48_bc43__testmultiplegenomes.RAST.CDS.58 or Photobacterium_phosphoreum_S48_bc43__testmultiplegenomes.RAST.CDS.3827 or Photobacterium_phosphoreum_S48_bc43__testmultiplegenomes.RAST.CDS.3828.
- Glycerol-3-phosphate + fa1coa -> CoA + 1-isotetradecanoyl-sn-glycerol 3-phosphate in the cytosol_0. isotetradecanoyl-glycerol-3-phosphate O-acyltransferase (EC 2.3.1.15), encoded by Photobacterium_phosphoreum_S48_bc43__testmultiplegenomes.RAST.CDS.28.
- Glycerol-3-phosphate + Myristoyl-CoA -> CoA + 1-tetradecanoyl-sn-glycerol 3-phosphate in the cytosol_0. myristoyl-glycerol-3-phosphate O-acyltransferase (EC 2.3.1.15), encoded by Photobacterium_phosphoreum_S48_bc43__testmultiplegenomes.RAST.CDS.28.
- 2 H+ + Glycerol-3-phosphate + Octadecenoyl-ACP -> ACP + 1-octadec-11-enoyl-sn-glycerol 3-phosphate in the cytosol_0. glycerol-3-phosphate acyltransferase (C18:1) (EC 2.3.1.15), encoded by Photobacterium_phosphoreum_S48_bc43__testmultiplegenomes.RAST.CDS.28.
- H+ + Octadecenoyl-ACP + 1-octadec-11-enoyl-sn-glycerol 3-phosphate -> ACP + 1,2-dioctadec-11-enoyl-sn-glycerol 3-phosphate in the cytosol_0. 1-octadec-7-enoyl-sn-glycerol 3-phosphate O-acyltransferase (n-C18:1) (EC 2.3.1.51), encoded by Photobacterium_phosphoreum_S48_bc43__testmultiplegenomes.RAST.CDS.581.
- ATP + 1,2-Diacyl-sn-glycerol dioctadec-11-enoyl <-> ADP + 1,2-dioctadec-11-enoyl-sn-glycerol 3-phosphate in the cytosol_0. diacylglycerol kinase (n-C18:1) (EC 2.7.1.107), encoded by Photobacterium_phosphoreum_S48_bc43__testmultiplegenomes.RAST.CDS.3425.
- CTP + 1,2-dioctadec-11-enoyl-sn-glycerol 3-phosphate -> PPi + H+ + CDP-1,2-dioctadec-11-enoylglycerol in the cytosol_0. CDP-diacylglycerol synthetase (n-C18:1) (EC 2.7.7.41), encoded by Photobacterium_phosphoreum_S48_bc43__testmultiplegenomes.RAST.CDS.2895 or Photobacterium_phosphoreum_S48_bc43__testmultiplegenomes.RAST.CDS.2894.
- L-Serine + CDP-1,2-dioctadec-11-enoylglycerol -> CMP + 2 H+ + phosphatidylserine dioctadec-11-enoyl in the cytosol_0. Phosphatidylserine syntase (n-C18:1) (EC 2.7.8.8), encoded by Photobacterium_phosphoreum_S48_bc43__testmultiplegenomes.RAST.CDS.341 or Photobacterium_phosphoreum_S48_bc43__testmultiplegenomes.RAST.CDS.340.
- 2 H+ + phosphatidylserine dioctadec-11-enoyl -> CO2 + phosphatidylethanolamine dioctadec-11-enoyl in the cytosol_0. Phosphatidylserine decarboxylase (n-C18:1) (EC 4.1.1.65), encoded by Photobacterium_phosphoreum_S48_bc43__testmultiplegenomes.RAST.CDS.1697 or Photobacterium_phosphoreum_S48_bc43__testmultiplegenomes.RAST.CDS.416 or Photobacterium_phosphoreum_S48_bc43__testmultiplegenomes.RAST.CDS.1988.
- Glycerol-3-phosphate + CDP-1,2-ditetradec-7-enoylglycerol <-> CMP + Phosphatidylglycerophosphate ditetradec-7-enoyl in the cytosol_0. Phosphatidylglycerol synthase (n-C14:1) (EC 2.7.8.5), encoded by Photobacterium_phosphoreum_S48_bc43__testmultiplegenomes.RAST.CDS.2213.
- H2O + Phosphatidylglycerophosphate ditetradec-7-enoyl -> Phosphate + H+ + Phosphatidylglycerol ditetradec-7-enoyl in the cytosol_0. phosphatidylglycerol phosphate phosphatase (n-C14:1) (EC 3.1.3.27), encoded by (Photobacterium_phosphoreum_S48_bc43__testmultiplegenomes.RAST.CDS.914 or Photobacterium_phosphoreum_S48_bc43__testmultiplegenomes.RAST.CDS.915) or Photobacterium_phosphoreum_S48_bc43__testmultiplegenomes.RAST.CDS.1798.
- H2O + 2-tetradecanoyl-sn-glycerol 3-phosphate <-> 2 H+ + Glycerol-3-phosphate + Myristic acid in the cytosol_0. Lysophospholipase L2 (2-acylglycerophosphotidate, n-C14:0) (EC 3.1.1.5), encoded by Photobacterium_phosphoreum_S48_bc43__testmultiplegenomes.RAST.CDS.3828 or Photobacterium_phosphoreum_S48_bc43__testmultiplegenomes.RAST.CDS.58 or Photobacterium_phosphoreum_S48_bc43__testmultiplegenomes.RAST.CDS.3827.
- H2O + Glycerophosphoserine <-> L-Serine + H+ + Glycerol-3-phosphate in the cytosol_0. Glycerophosphodiester phosphodiesterase (Glycerophosphoserine) (EC 3.1.4.46), encoded by Photobacterium_phosphoreum_S48_bc43__testmultiplegenomes.RAST.CDS.4553.
- L-Serine + CDP-1,2-diisohexadecanoylglycerol -> CMP + 2 H+ + Diisohexadecanoylphosphatidylserine in the cytosol_0. isohexadecanoyl-CDPdiacylglycerol-serine O-phosphatidyltransferase (EC 2.7.8.8), encoded by Photobacterium_phosphoreum_S48_bc43__testmultiplegenomes.RAST.CDS.340 or Photobacterium_phosphoreum_S48_bc43__testmultiplegenomes.RAST.CDS.341.
- 2 H+ + Diisohexadecanoylphosphatidylserine -> CO2 + Diisohexadecanoylphosphatidylethanolamine in the cytosol_0. isohexadecanoyl-phosphatidylserine decarboxylase (EC 4.1.1.65), encoded by Photobacterium_phosphoreum_S48_bc43__testmultiplegenomes.RAST.CDS.1697 or Photobacterium_phosphoreum_S48_bc43__testmultiplegenomes.RAST.CDS.416 or Photobacterium_phosphoreum_S48_bc43__testmultiplegenomes.RAST.CDS.1988.
- L-Serine + CDP-1,2-diisotetradecanoylglycerol -> CMP + 2 H+ + Diisotetradecanoylphosphatidylserine in the cytosol_0. isotetradecanoyl-CDPdiacylglycerol-serine O-phosphatidyltransferase (EC 2.7.8.8), encoded by Photobacterium_phosphoreum_S48_bc43__testmultiplegenomes.RAST.CDS.341 or Photobacterium_phosphoreum_S48_bc43__testmultiplegenomes.RAST.CDS.340.
- 2 H+ + Diisotetradecanoylphosphatidylserine -> CO2 + Diisotetradecanoylphosphatidylethanolamine in the cytosol_0. isotetradecanoyl-phosphatidylserine decarboxylase (EC 4.1.1.65), encoded by Photobacterium_phosphoreum_S48_bc43__testmultiplegenomes.RAST.CDS.1988 or Photobacterium_phosphoreum_S48_bc43__testmultiplegenomes.RAST.CDS.416 or Photobacterium_phosphoreum_S48_bc43__testmultiplegenomes.RAST.CDS.1697.
- L-Serine + CDP-1,2-dihexadec-9-enoylglycerol -> CMP + 2 H+ + phosphatidylserine dihexadec-9-enoyl in the cytosol_0. Phosphatidylserine syntase (n-C16:1) (EC 2.7.8.8), encoded by Photobacterium_phosphoreum_S48_bc43__testmultiplegenomes.RAST.CDS.341 or Photobacterium_phosphoreum_S48_bc43__testmultiplegenomes.RAST.CDS.340.
- 2 H+ + phosphatidylserine dihexadec-9-enoyl -> CO2 + phosphatidylethanolamine dihexadec-9enoyl in the cytosol_0. Phosphatidylserine decarboxylase (n-C16:1) (EC 4.1.1.65), encoded by Photobacterium_phosphoreum_S48_bc43__testmultiplegenomes.RAST.CDS.1988 or Photobacterium_phosphoreum_S48_bc43__testmultiplegenomes.RAST.CDS.416 or Photobacterium_phosphoreum_S48_bc43__testmultiplegenomes.RAST.CDS.1697.
- L-Serine + CDP-1,2-dianteisopentadecanoylglycerol -> CMP + 2 H+ + Dianteisopentadecanoylphosphatidylserine in the cytosol_0. anteisopentadecanoyl-CDPdiacylglycerol-serine O-phosphatidyltransferase (EC 2.7.8.8), encoded by Photobacterium_phosphoreum_S48_bc43__testmultiplegenomes.RAST.CDS.340 or Photobacterium_phosphoreum_S48_bc43__testmultiplegenomes.RAST.CDS.341.
- 2 H+ + Dianteisopentadecanoylphosphatidylserine -> CO2 + Dianteisopentadecanoylphosphatidylethanolamine in the cytosol_0. anteisopentadecanoyl-phosphatidylserine decarboxylase (EC 4.1.1.65), encoded by Photobacterium_phosphoreum_S48_bc43__testmultiplegenomes.RAST.CDS.1697 or Photobacterium_phosphoreum_S48_bc43__testmultiplegenomes.RAST.CDS.416 or Photobacterium_phosphoreum_S48_bc43__testmultiplegenomes.RAST.CDS.1988.
- L-Serine + CDP-1,2-dianteisoheptadecanoylglycerol -> CMP + 2 H+ + Dianteisoheptadecanoylphosphatidylserine in the cytosol_0. anteisoheptadecanoyl-CDPdiacylglycerol-serine O-phosphatidyltransferase (EC 2.7.8.8), encoded by Photobacterium_phosphoreum_S48_bc43__testmultiplegenomes.RAST.CDS.341 or Photobacterium_phosphoreum_S48_bc43__testmultiplegenomes.RAST.CDS.340.
- 2 H+ + Dianteisoheptadecanoylphosphatidylserine -> CO2 + Dianteisoheptadecanoylphosphatidylethanolamine in the cytosol_0. anteisoheptadecanoyl-phosphatidylserine decarboxylase (EC 4.1.1.65), encoded by Photobacterium_phosphoreum_S48_bc43__testmultiplegenomes.RAST.CDS.416 or Photobacterium_phosphoreum_S48_bc43__testmultiplegenomes.RAST.CDS.1697 or Photobacterium_phosphoreum_S48_bc43__testmultiplegenomes.RAST.CDS.1988.
- L-Serine + CDP-1,2-dioctadecanoylglycerol -> CMP + 2 H+ + phosphatidylserine dioctadecanoyl in the cytosol_0. Phosphatidylserine syntase (n-C18:0) (EC 2.7.8.8), encoded by Photobacterium_phosphoreum_S48_bc43__testmultiplegenomes.RAST.CDS.341 or Photobacterium_phosphoreum_S48_bc43__testmultiplegenomes.RAST.CDS.340.
- 2 H+ + phosphatidylserine dioctadecanoyl -> CO2 + phosphatidylethanolamine dioctadecanoyl in the cytosol_0. Phosphatidylserine decarboxylase (n-C18:0) (EC 4.1.1.65), encoded by Photobacterium_phosphoreum_S48_bc43__testmultiplegenomes.RAST.CDS.1988 or Photobacterium_phosphoreum_S48_bc43__testmultiplegenomes.RAST.CDS.1697 or Photobacterium_phosphoreum_S48_bc43__testmultiplegenomes.RAST.CDS.416.
- L-Serine + CDP-1,2-didodecanoylglycerol -> CMP + 2 H+ + phosphatidylserine didodecanoyl in the cytosol_0. Phosphatidylserine syntase (n-C12:0) (EC 2.7.8.8), encoded by Photobacterium_phosphoreum_S48_bc43__testmultiplegenomes.RAST.CDS.341 or Photobacterium_phosphoreum_S48_bc43__testmultiplegenomes.RAST.CDS.340.
- 2 H+ + phosphatidylserine didodecanoyl -> CO2 + phosphatidylethanolamine didodecanoyl in the cytosol_0. Phosphatidylserine decarboxylase (n-C12:0) (EC 4.1.1.65), encoded by Photobacterium_phosphoreum_S48_bc43__testmultiplegenomes.RAST.CDS.1988 or Photobacterium_phosphoreum_S48_bc43__testmultiplegenomes.RAST.CDS.1697 or Photobacterium_phosphoreum_S48_bc43__testmultiplegenomes.RAST.CDS.416.
- L-Serine + CDP-1,2-diisopentadecanoylglycerol -> CMP + 2 H+ + Diisopentadecanoylphosphatidylserine in the cytosol_0. isopentadecanoyl-CDPdiacylglycerol-serine O-phosphatidyltransferase (EC 2.7.8.8), encoded by Photobacterium_phosphoreum_S48_bc43__testmultiplegenomes.RAST.CDS.341 or Photobacterium_phosphoreum_S48_bc43__testmultiplegenomes.RAST.CDS.340.
- 2 H+ + Diisopentadecanoylphosphatidylserine -> CO2 + Diisopentadecanoylphosphatidylethanolamine in the cytosol_0. isopentadecanoyl-phosphatidylserine decarboxylase (EC 4.1.1.65), encoded by Photobacterium_phosphoreum_S48_bc43__testmultiplegenomes.RAST.CDS.1988 or Photobacterium_phosphoreum_S48_bc43__testmultiplegenomes.RAST.CDS.1697 or Photobacterium_phosphoreum_S48_bc43__testmultiplegenomes.RAST.CDS.416.
- L-Serine + CDP-1,2-diisoheptadecanoylglycerol -> CMP + 2 H+ + Diisoheptadecanoylphosphatidylserine in the cytosol_0. isoheptadecanoyl-CDPdiacylglycerol-serine O-phosphatidyltransferase (EC 2.7.8.8), encoded by Photobacterium_phosphoreum_S48_bc43__testmultiplegenomes.RAST.CDS.341 or Photobacterium_phosphoreum_S48_bc43__testmultiplegenomes.RAST.CDS.340.
- 2 H+ + Diisoheptadecanoylphosphatidylserine -> CO2 + Diisoheptadecanoylphosphatidylethanolamine in the cytosol_0. isoheptadecanoyl-phosphatidylserine decarboxylase (EC 4.1.1.65), encoded by Photobacterium_phosphoreum_S48_bc43__testmultiplegenomes.RAST.CDS.1697 or Photobacterium_phosphoreum_S48_bc43__testmultiplegenomes.RAST.CDS.416 or Photobacterium_phosphoreum_S48_bc43__testmultiplegenomes.RAST.CDS.1988.
- L-Serine + CDP-1,2-ditetradec-7-enoylglycerol -> CMP + 2 H+ + phosphatidylserine ditetradec-7-enoyl in the cytosol_0. Phosphatidylserine syntase (n-C14:1) (EC 2.7.8.8), encoded by Photobacterium_phosphoreum_S48_bc43__testmultiplegenomes.RAST.CDS.340 or Photobacterium_phosphoreum_S48_bc43__testmultiplegenomes.RAST.CDS.341.
- 2 H+ + phosphatidylserine ditetradec-7-enoyl -> CO2 + phosphatidylethanolamine ditetradec-7-enoyl in the cytosol_0. Phosphatidylserine decarboxylase (n-C14:1) (EC 4.1.1.65), encoded by Photobacterium_phosphoreum_S48_bc43__testmultiplegenomes.RAST.CDS.1988 or Photobacterium_phosphoreum_S48_bc43__testmultiplegenomes.RAST.CDS.416 or Photobacterium_phosphoreum_S48_bc43__testmultiplegenomes.RAST.CDS.1697.
- L-Serine + CDP-1,2-dihexadecanoylglycerol -> CMP + 2 H+ + phosphatidylserine dihexadecanoyl in the cytosol_0. Phosphatidylserine syntase (n-C16:0) (EC 2.7.8.8), encoded by Photobacterium_phosphoreum_S48_bc43__testmultiplegenomes.RAST.CDS.340 or Photobacterium_phosphoreum_S48_bc43__testmultiplegenomes.RAST.CDS.341.
- 2 H+ + phosphatidylserine dihexadecanoyl -> CO2 + phosphatidylethanolamine dihexadecanoyl in the cytosol_0. Phosphatidylserine decarboxylase (n-C16:0) (EC 4.1.1.65), encoded by Photobacterium_phosphoreum_S48_bc43__testmultiplegenomes.RAST.CDS.1988 or Photobacterium_phosphoreum_S48_bc43__testmultiplegenomes.RAST.CDS.1697 or Photobacterium_phosphoreum_S48_bc43__testmultiplegenomes.RAST.CDS.416.
- Glycerol-3-phosphate + fa12coa -> CoA + 1-anteisoheptadecanoyl-sn-glycerol 3-phosphate in the cytosol_0. anteisoheptadecanoyl-glycerol-3-phosphate O-acyltransferase (EC 2.3.1.15), encoded by Photobacterium_phosphoreum_S48_bc43__testmultiplegenomes.RAST.CDS.28.
- H+ + Glycerol-3-phosphate + Palmitoyl-CoA -> CoA + 1-hexadecanoyl-sn-glycerol 3-phosphate in the cytosol_0. glycerol 3 phosphate acyl coa acyltransferase 16 0 (EC 2.3.1.15), encoded by Photobacterium_phosphoreum_S48_bc43__testmultiplegenomes.RAST.CDS.28.
- Glycerol-3-phosphate + CDP-1,2-dianteisoheptadecanoylglycerol <-> CMP + Dianteisoheptadecanoylphosphatidylglycerophosphate in the cytosol_0. anteisoheptadecanoyl-CDPdiacylglycerol:sn-glycerol-3-phosphate 3-phosphatidyltransferase (EC 2.7.8.5), encoded by Photobacterium_phosphoreum_S48_bc43__testmultiplegenomes.RAST.CDS.2213.
- H2O + Dianteisoheptadecanoylphosphatidylglycerophosphate -> Phosphate + H+ + Dianteisoheptadecanoylphosphatidylglycerol in the cytosol_0. anteisoheptadecanoyl-Phosphatidylglycerophosphate phosphohydrolase (EC 3.1.3.27), encoded by (Photobacterium_phosphoreum_S48_bc43__testmultiplegenomes.RAST.CDS.914 or Photobacterium_phosphoreum_S48_bc43__testmultiplegenomes.RAST.CDS.915) or Photobacterium_phosphoreum_S48_bc43__testmultiplegenomes.RAST.CDS.1798.
- Glycerol-3-phosphate + CDP-1,2-diisoheptadecanoylglycerol <-> CMP + Diisoheptadecanoylphosphatidylglycerophosphate in the cytosol_0. isoheptadecanoyl-CDPdiacylglycerol:sn-glycerol-3-phosphate 3-phosphatidyltransferase (EC 2.7.8.5), encoded by Photobacterium_phosphoreum_S48_bc43__testmultiplegenomes.RAST.CDS.2213.
- H2O + Diisoheptadecanoylphosphatidylglycerophosphate -> Phosphate + H+ + Diisoheptadecanoylphosphatidylglycerol in the cytosol_0. isoheptadecanoyl-Phosphatidylglycerophosphate phosphohydrolase (EC 3.1.3.27), encoded by (Photobacterium_phosphoreum_S48_bc43__testmultiplegenomes.RAST.CDS.914 or Photobacterium_phosphoreum_S48_bc43__testmultiplegenomes.RAST.CDS.915) or Photobacterium_phosphoreum_S48_bc43__testmultiplegenomes.RAST.CDS.1798.